Organism: Polyangium fumosum. Proteins placed by automatic annotation (unreviewed entries).

Sub-pathway: GMP from XMP (L-Gln route)
Step 1 of 1: GMP synthase (glutamine-hydrolyzing) (EC 6.3.5.2). Genes: guaA (E8A74_38955, A0A4U1IYE8)
  XMP + L-glutamine + ATP + H2O = GMP + L-glutamate + AMP + diphosphate + 2 H(+) [RHEA:11680]

Pathway: GMP biosynthesis (purine metabolism) in Polyangium fumosum.
